Organism: Rattus norvegicus (translated from human by orthology)

Regulation collected from pathway and interaction resources:
1. A0A0G2JSI8 regulates transcription of [this gene product] [HTRIdb; PMID 20610535]
2. A6HC66 regulates transcription of [this gene product] [HTRIdb; PMID 19828020]

Target: Slc16a3
Identifier: O35910
Protein name: Monocarboxylate transporter 4